A KEGG organism pathway
Organism: Bremia lactucae (lettuce downy mildew) (Eukaryotes > Protists > Stramenopiles > Oomycetes)
Derived from the reference map by orthology, which does not show that the pathway is active here.
Only part of this genome's gene assignments is listed here.

Reactions
- UDP-N-acetyl-D-glucosamine + [Protein]-L-serine <=> UDP + G12573 (R09304, EC 2.4.1.255). Catalysed by protein O-GlcNAc transferase: CCR75_002995 (94346763).

This pathway is Other types of O-glycan biosynthesis - Bremia lactucae (lettuce downy mildew).
KEGG pathway blac00514
Class: Metabolism > Glycan biosynthesis and metabolism

O-linked glycosylation is the attachment of monosaccharides to the hydroxyl groups of amino acids, mostly serine and threonine, and is found in eukaryotes, archaea and bacteria. O-glycans exhibit diverse types of modifications where the innermost monosaccharide is N-acetylgalactosamine (map00512), mannose in mammals (map00515), and others (this map) including N-acetylglucosamine, fucose, glucose, galactose, mannose in yeast and arabinose in plants.
